UMP biosynthesis via salvage pathway in Chitinibacter bivalviorum

Class: Pyrimidine metabolism. Proteins placed by automatic annotation (unreviewed entries).

Sub-pathway: UMP from uracil
Step 1 of 1: uracil phosphoribosyltransferase (EC 2.4.2.9). Genes: upp (HQ393_02885, A0A7H9BEZ3)
  UMP + diphosphate = 5-phospho-alpha-D-ribose 1-diphosphate + uracil [RHEA:13017]
